Prephenate biosynthesis in Dysosmobacter welbionis

Class: Metabolic intermediate biosynthesis. Proteins placed by automatic annotation (unreviewed entries).

Sub-pathway: prephenate from chorismate
Step 1 of 1: chorismate mutase (EC 5.4.99.5); prephenate dehydratase (EC 4.2.1.51). Genes: EIO64_10815 (A0A4D7B0B8)
  chorismate = prephenate [RHEA:13897]
  prephenate + H(+) = 3-phenylpyruvate + CO2 + H2O [RHEA:21648]
